Organism: Desulforamulus ruminis DSM 2154, genome GCF_000215085.1 (Clostridia); 2 of 18 orthologous groups of one pathway present.

- VirB4, Type IV secretion system ATPase VirB4 (COG3451): DESRU_RS03340 (WP_013840713.1, 798 aa), DESRU_RS19080 (WP_013843736.1, 614 aa)
- VirD4, Type IV secretion/DNA transfer system ATPase VirD4/TraG/TraD (COG3505): DESRU_RS03540 (WP_013840751.1, 686 aa), DESRU_RS18880 (WP_041275489.1, 308 aa), DESRU_RS18885 (WP_013843694.1, 657 aa)
Not found in this genome: VirB1 (COG6031), VirB2 (COG3838), VirB3 (COG3702), VirB5 (COG6032), VirB6 (COG3704), VirB7 (COG6033), VirB8 (COG3736), VirB9 (COG3504), VirB10 (COG2948), VirB11 (COG0630), VirD2 (COG3843), VirJ (COG3946), TraF (COG4959), TrbD (COG5268), TrbF (COG3701), TrbL (COG3846)

Pathway or system: Type IV secretion system.
